EMBL GEMs Tepidanaerobacter acetatoxydans Re1, a genome-scale metabolic model of Tepidanaerobacter acetatoxydans Re1: subsystems with one or two reactions
The model file names no subsystems; reactions are grouped by the subsystem or pathway that their identifiers have in BiGG, VMH, KEGG or MetaCyc, so a group may be only a fragment of its pathway.

PHAs Metabolism
- (R)-3-Hydroxytetradecanoyl-[acyl-carrier protein] + Coenzyme A ⇌ Acyl carrier protein + (R)-3-hydroxytetradecanoyl-coa in the cytosol. 3 Hydroxyacyl ACPCoA Transacylase, no gene assigned.
- 3-Oxotetradecanoyl-CoA + H+ + Nicotinamide adenine dinucleotide phosphate - reduced ⇌ Nicotinamide adenine dinucleotide phosphate + (R)-3-hydroxytetradecanoyl-coa in the cytosol. 3R  3 Hydroxyacyl CoANADP oxidoreductase (EC 1.1.1.36), no gene assigned.

Urea cycle and metabolism of amino groups
- 4-Aminobutanal + H2O + Nicotinamide adenine dinucleotide phosphate → 4-Aminobutanoate + 2 H+ + Nicotinamide adenine dinucleotide phosphate - reduced in the cytosol. 4-Aminobutyraldehyde:NAD+ oxidoreductase (EC 1.2.1.3), encoded by WP_013777265.1.

Tyrosine metabolism
- 5-Carboxymethyl-2-hydroxymuconate → 5-Carboxy-2-oxohept-3-enedioate in the cytosol. 5 carboxymethyl 2 hydroxymuconate delta isomerase (EC 5.3.3.10), no gene assigned.
- 2-Hydroxyhepta-2-4-dienedioate ⇌ 2-Oxohept-3-ene-1,7-dioate in the cytosol. 2-hydroxyhepta-2,4-diene-1,7-dioate isomerase, encoded by WP_013777480.1 or WP_013778859.1.

Propanoate metabolism
- ATP + Coenzyme A + Propionate (n-C3:0) → AMP + Propanoyl-CoA + Diphosphate in the cytosol. Acetyl-CoA synthase (propionate) (EC 6.2.1.17), no gene assigned.

Pyruvate Met
- Acetyl phosphate + H2O → Acetate + H+ + Phosphate in the cytosol. Acylphosphatase (2) (EC 3.6.1.7), encoded by WP_013778231.1.

Nucleotides
- DAMP + DATP ⇌ 2 DADP in the cytosol. Adenylate kinase (d form), encoded by WP_013777342.1.

IMP Biosynthesis
- 5-amino-1-(5-phospho-D-ribosyl)imidazole + CO2 ⇌ 5-amino-1-(5-phospho-D-ribosyl)imidazole-4-carboxylate + H+ in the cytosol. Phosphoribosylaminoimidazole carboxylase (EC 4.1.1.21), encoded by WP_013777501.1 and WP_013777502.1.

Stickland Reaction
- 2-Oxoglutarate + D-Alanine ⇌ D-Glutamate + Pyruvate in the cytosol. D-alanine transaminase (EC 2.6.1.21), encoded by WP_013777803.1.

Tryptophan metabolism
- H2O + Nicotinamide adenine dinucleotide + Indole 3 acetaldehyde → 2 H+ + Nicotinamide adenine dinucleotide - reduced + Indole 3 acetate in the cytosol. Aldehyde dehydrogenase (indole-3-acetaldehyde, NAD) (EC 1.2.1.3), no gene assigned.
- 2-Oxoglutarate + L-Tryptophan ⇌ L-Glutamate + Indolepyruvate in the cytosol. Tryptophan transaminase (EC 2.6.1.27), encoded by WP_013778141.1 or WP_013778954.1 or WP_013779549.1.

Sulfur metabolism
- Reduced FMN + O2 + Taurine → Aminoacetaldehyde + FMN + H+ + H2O + Sulfite in the cytosol. FMNH2 dependent monooxygenase, no gene assigned.
- Aminoacetaldehyde + H2O + Nicotinamide adenine dinucleotide → Glycine + 2 H+ + Nicotinamide adenine dinucleotide - reduced in the cytosol. Aminoacetaldehyde oxidation, encoded by WP_013777265.1.

Phenylalanine, tyrosine and tryptophan biosynthesis
- Chorismate + Ammonium → Anthranilate + H+ + H2O + Pyruvate in the cytosol. Anthranilate synthase 2 (EC 4.1.3.27), encoded by WP_013778688.1 and WP_013778689.1.

ARG transport
- Ornithine [cytosol] + L-Arginine [extracellular space] ⇌ L-Arginine [cytosol] + Ornithine [extracellular space]. Arginine/ornithine antiporter, no gene assigned.

Aromatic Compound degradation
- ATP + Coenzyme A + 4 H+ + Benzoate → AMP + Diphosphate + Benzoyl-CoA in the cytosol. Benzoate CoA ligase (EC 6.2.1.25), no gene assigned.
- Coenzyme A + 4 H+ + O-Succinylbenzoyl-CoA ⇌ Succinyl-CoA + Benzoyl-CoA in the cytosol. Benzoylsuccinyl-CoA thiolase, no gene assigned.

Coenzymes and prosthetic groups
- Dethiobiotin + 2 Sulfur → Biotin + H+ + Hydrogen sulfide in the cytosol. Biotin synthase (EC 2.8.1.6), no gene assigned.

Alternate Carbon and Nitrogen source, Amines and Polyamines Metabolism
- H2O + Choline sulfate → Choline + H+ + Sulfate in the cytosol. CHOLINE-SULFATASE-RXN (EC 3.1.6.6), encoded by WP_013778696.1.

Other Amino Acid Metabolism
- D-Alanine + H2O + O2 → Hydrogen peroxide + Ammonium + Pyruvate in the cytosol. D amino acid oxidase (EC 1.4.3.3), encoded by WP_013778655.1.

Folate biosynthesis
- Dihydroneopterin → Glycolaldehyde + 2 Amino 4 hydroxy 6 hydroxymethyl 7 8 dihydropteridine in the cytosol. Dihydroneopterin aldolase, no gene assigned.
- Chorismate + Ammonium → 4-amino-4-deoxychorismate + H2O in the cytosol. PABB (EC 2.6.1.85), no gene assigned.

Fatty acid synthesis
- 3 H+ + Malonyl-[acyl-carrier protein] + 2 Nicotinamide adenine dinucleotide phosphate - reduced + Octadecanoyl-ACP (n-C18:0ACP) → Acyl carrier protein + CO2 + H2O + 2 Nicotinamide adenine dinucleotide phosphate + Eicosanoyl-ACP (n-C20:0) in the cytosol. Fatty acid biosynthesis (n-C20:0), no gene assigned.

Fructose and mannose metabolism
- D-Fructose 1-phosphate ⇌ Dihydroxyacetone phosphate + D-Glyceraldehyde in the cytosol. D Fructose 1 phosphate D glyceraldehyde 3 phosphate lyase (EC 4.1.2.13), encoded by WP_013777397.1 or WP_013779560.1.
- Nicotinamide adenine dinucleotide + D-Sorbitol → D-Fructose + H+ + Nicotinamide adenine dinucleotide - reduced in the cytosol. D sorbitol dehydrogenase  D fructose producing (EC 1.1.1.15), encoded by WP_013777730.1 or WP_013777731.1 or WP_013778798.1 or WP_013779182.1.

Glycine, serine and threonine metabolism
- Glycine + H+ + Lipoylprotein → CO2 + S Aminomethyldihydrolipoylprotein in the cytosol. Glycine-cleavage complex (EC 1.4.4.2), encoded by (WP_013777434.1 and WP_013777435.1 and WP_013777473.1 and WP_013777474.1) or (WP_013777434.1 and WP_013777473.1 and WP_013777474.1 and WP_013777673.1).

One carbon pool by folate
- 5,6,7,8-Tetrahydrofolate + S Aminomethyldihydrolipoylprotein → 5,10-Methylenetetrahydrofolate + Ammonium + Dihydrolipolprotein in the cytosol. Glycine cleavage complex (EC 2.1.2.10), encoded by WP_013777471.1 or (WP_013777471.1 and WP_013777472.1).

Putative Transporters
- 4-Aminobutanoate [cytosol] + L-Glutamate [extracellular space] ⇌ L-Glutamate [cytosol] + 4-Aminobutanoate [extracellular space]. 4-aminobutyrate/glutamate antiport, no gene assigned.

Glyoxylate Metabolism
- ATP + (R)-Glycerate → 3-Phospho-D-glycerate + ADP + H+ in the cytosol. Glycerate kinase (EC 2.7.1.31), encoded by WP_013779184.1.

Calvin cycle/Pentose phosphate pathway
- (R)-S-Lactoylglutathione ⇌ Reduced glutathione + Methylglyoxal in the cytosol. Glyoxalase I; Ni-dependent (EC 4.4.1.5), no gene assigned.

Nitrite metabolism
- 2 H+ + Nicotinamide adenine dinucleotide - reduced + Hydroxylamine → H2O + Nicotinamide adenine dinucleotide + Ammonium in the cytosol. Hydroxylamine reductase (EC 1.7.99.1), encoded by WP_013779596.1.

Citrate cycle (TCA cycle)
- Isocitrate + Nicotinamide adenine dinucleotide ⇌ 2-Oxoglutarate + CO2 + Nicotinamide adenine dinucleotide - reduced in the cytosol. Isocitrate dehydrogenase (NAD) (EC 1.1.1.41), encoded by WP_013777289.1.

Vitamins and Cofactor Biosynthesis
- 2-C-methyl-D-erythritol 2,4-cyclodiphosphate + H+ + Ferredoxin (reduced form 4:2) → 1-hydroxy-2-methyl-2-(E)-butenyl 4-diphosphate + H2O + Ferredoxin (oxidized form 4:2) in the cytosol. 2C-methyl-D-erythritol 2,4 cyclodiphosphate dehydratase, encoded by WP_013778331.1.
- D-4'-Phosphopantothenate + CTP + L-Cysteine → N-((R)-4-Phosphopantothenoyl)-L-cysteine + CDP + H+ + Phosphate in the cytosol. Phosphopantothenate-cysteine ligase (EC 6.3.2.5), encoded by WP_013778539.1.

1 2 Propanediol Catabolism
- Coenzyme A + Nicotinamide adenine dinucleotide + Propanal ⇌ H+ + Nicotinamide adenine dinucleotide - reduced + Propanoyl-CoA in the cytosol. Methylmalonate-semialdehyde dehydrogenase (propanol) (EC 1.2.1.87), no gene assigned.

Biomass and maintenance functions
- ATP + H2O → ADP + H+ + Phosphate in the cytosol. Nucleoside-triphosphatase (ATP) (EC 3.6.4.9), encoded by WP_013777972.1 or WP_013778166.1 or WP_013779177.1.
- ATP + H2O → ADP + H+ + Phosphate in the cytosol. ATP maintenance requirement (EC 3.6.1.15, 3.6.1.3, 3.6.1.5), spontaneous (no gene).

Nitrate Reduction Pathway
- 5 H+ + Nitrite + 2 Ferredoxin (reduced form 4:2) → H2O + 2 Ferredoxin (oxidized form 4:2) + Hydroxylamine in the cytosol. Nitrite Reductase (hydroxylamine forming), no gene assigned.

Gluconeogenesis
- H+ + Pyruvate + Lipoamide → CO2 + S-Acetyldihydrolipoamide in the cytosol. Pyruvate dehydrogenase (lipoamide) (EC 1.2.4.1), encoded by WP_013777754.1 or WP_013777756.1.
- Coenzyme A + S-Acetyldihydrolipoamide ⇌ Acetyl-CoA + Dihydrolipoamide in the cytosol. Pyruvate dehydrogenase (dihydrolipoamide) reversible (EC 2.3.1.12), no gene assigned.

TCA cycle
- Nicotinamide adenine dinucleotide + Dihydrolipoamide → H+ + Nicotinamide adenine dinucleotide - reduced + Lipoamide in the cytosol. Pyruvate dehydrogenase (dihydrolipoamide dehydrogenase) reversible (EC 1.8.1.4), encoded by WP_013777756.1.

Vitamin B6 metabolism
- O2 + Pyridoxine → Hydrogen peroxide + Pyridoxal in the cytosol. Pyridoxine oxidase (EC 1.4.3.5), encoded by WP_013777603.1.

Alternate Carbon source
- H2O + Raffinose → D-Fructose + Melibiose in the periplasm. Raffinose hydrolase (EC 3.2.1.26), encoded by WP_013778072.1.

Secondary transporters
- H+ [extracellular space] + D-Sorbitol [extracellular space] → H+ [cytosol] + D-Sorbitol [cytosol]. D sorbitol transport in via proton symport, encoded by WP_013777423.1.

Glycogen and sucrose metabolism
- D-Fructose 6-phosphate + UDPglucose → H+ + Sucrose 6-phosphate + UDP in the cytosol. Sucrose phosphate synthase (EC 2.4.1.14), no gene assigned.

Alanine, aspartate and glutamate metabolism
- Pyruvate + L-Serine ⇌ L-Alanine + Hydroxypyruvate in the cytosol. Serine-pyruvate aminotransferase (EC 2.6.1.51), encoded by WP_013778754.1.

SUCC transport
- ATP [cytosol] + H2O [cytosol] + Succinate [extracellular space] → ADP [cytosol] + H+ [cytosol] + Phosphate [cytosol] + Succinate [cytosol]. Succinate transport via ABC system, encoded by WP_013777267.1.

SUC transport
- ATP [cytosol] + H2O [cytosol] + Sucrose [extracellular space] → ADP [cytosol] + H+ [cytosol] + Phosphate [cytosol] + Sucrose [cytosol]. Sucrose transport in via ABC transport, no gene assigned.

ATP-driven transport
- ATP [cytosol] + H2O [cytosol] + L-Threonine [extracellular space] → ADP [cytosol] + H+ [cytosol] + Phosphate [cytosol] + L-Threonine [cytosol]. L-threonine transport via ABC system, encoded by WP_013778677.1 and WP_013778678.1 and WP_013778680.1 and WP_013778681.1 and WP_048894739.1.

Aminosugar metabolism
- H2O + UDP-N-acetyl-D-glucosamine → N-Acetyl-D-mannosamine + H+ + UDP in the cytosol. UDP-N-acetyl-D-glucosamine 2-epimerase (Hydrolysis) (EC 5.1.3.7), encoded by WP_013779134.1.